A KEGG organism pathway
Organism: Gimesia aquarii (Prokaryotes > Bacteria > Planctomycetota > Gimesia)
Derived from the reference map by orthology, which does not show that the pathway is active here.
Only part of this genome's gene assignments is listed here.

Reactions:
- di-trans,poly-cis-Undecaprenyl diphosphate => di-trans,poly-cis-Undecaprenyl phosphate. di-trans,poly-cis-Undecaprenyl diphosphate + H2O <=> di-trans,poly-cis-Undecaprenyl phosphate + Orthophosphate (R05627, EC 3.6.1.27). Catalysed by undecaprenyl-diphosphatase: uppP (V144x_24600).

Name of this pathway: Teichoic acid biosynthesis - Gimesia aquarii
KEGG pathway gaw00552
Class: Metabolism > Glycan biosynthesis and metabolism
